One subsystem of 1777.3 (emmamglass/ProbioticsAndWomensHealth), a genome-scale metabolic model of Mycobacterium gastri: 27 reactions and 82 genes.
The model file names no subsystems; reactions are grouped by the subsystem or pathway that their identifiers have in BiGG, VMH, KEGG or MetaCyc, so a group may be only a fragment of its pathway.
Identifiers like mir:OCQ_50400 are KEGG genes, often of other species, which seem to stand in for this genome's matching genes.

- Ethanol + NAD <=> NADH + H+ + Acetaldehyde in the cytosol. ALCOHOL-DEHYDROG-RXN (EC 1.1.1.1, 1.1.1.71), encoded by mir:OCQ_50400 or mkn:MKAN_11295 or bts:Btus_1061 or esi:Exig_1536 or rpb:RPB_1148 or mkn:MKAN_00545 or mkn:MKAN_03160 or mkn:MKAN_07995 or mkn:MKAN_22935 or mfj:MFLOJ_58300 or lbj:LBJ_2359 or mmi:MMAR_2782 or mdx:BTO20_12475.
- Acetaldehyde + H2O + NAD <=> Acetate + NADH + 2 H+ in the cytosol. Aldehyde Dehydrogenase, Putative (Aldh) (EC 1.2.1.3, 1.2.1.5), encoded by mkn:MKAN_16665 or mkn:MKAN_20970 or mkn:MKAN_05790 or mkn:MKAN_11260 or mkn:MKAN_16070 or mkn:MKAN_07650 or mkn:MKAN_07165 or mkn:MKAN_09825.
- ATP + CoA + Acetate => PPi + AMP + Acetyl-CoA + H+ in the cytosol. Acetyl-Coa Synthetase (EC 6.2.1.1), encoded by thb:N186_05780 or mkn:MKAN_12780 or lok:Loa_02491 or mkn:MKAN_04185 or mgi:Mflv_4983.
- Dihydrolipoamide + Acetyl-CoA <=> S-Acetyldihydrolipoamide + CoA in the cytosol. DIHYDLIPACETRANS-RXN (EC 2.3.1.12), encoded by mkn:MKAN_05590 or pcay:FRD00_10070 or mkn:MKAN_04200 or aym:YM304_08490 or dor:Desor_4331.
- Lipoamide + 2-Hydroxyethyl-ThPP <=> TPP + S-Acetyldihydrolipoamide in the cytosol. 2-(alpha-Hydroxyethyl)thiamine diphosphate:lipoamide (EC 1.2.4.1), encoded by mkn:MKAN_04190 or mkn:MKAN_05600 or mkn:MKAN_05595 or mkn:MKAN_03325 or mkn:MKAN_04195.
- Pyruvate + TPP + H+ => CO2 + 2-Hydroxyethyl-ThPP in the cytosol. pyruvate dehydrogenase E1 component alpha subunit (EC 1.2.4.1, 2.2.1.6, 4.1.1.1), encoded by mkn:MKAN_23530 or mkn:MKAN_00315 or mcht:MCHIJ_39130 or mhey:H2LOC_020030 or mkn:MKAN_16720 or mkn:MKAN_03030 or mkn:MKAN_11705 or mkn:MKAN_25710 or mkn:MKAN_04190 or mkn:MKAN_05600 or mkn:MKAN_23525 or mkn:MKAN_05595 or mkn:MKAN_03325 or mkn:MKAN_19875 or mcz:BN45_70128 or mkn:MKAN_04195.
- CoA + Pyruvate + 2 Oxidizedferredoxin <=> CO2 + Acetyl-CoA + H+ + 2 Reducedferredoxin in the cytosol. pyruvate synthase (EC 1.2.7.-, 1.2.7.1), encoded by mkn:MKAN_05395 or mkn:MKAN_05400.
- H2O + NADP + Acetaldehyde <=> NADPH + Acetate + 2 H+ in the cytosol. Aldehyde Dehydrogenase, Putative / Antiquitin, Putative (EC 1.2.1.3, 1.2.1.4, 1.2.1.5), encoded by mkn:MKAN_18190.
- Dihydrolipoamide-E + NAD <=> Enzyme N6-(lipoyl)lysine + NADH + H+ in the cytosol. Enzyme N6-(Dihydrolipoyl)Lysine:Nad+ Oxidoreductase; Dihydrolipoyl Dehydrogenase (EC 1.8.1.4), encoded by des:DSOUD_2790 or nbr:O3I_019205 or cap:CLDAP_39200 or mkn:MKAN_18225 or sace:GIY23_15780.
- 3-Phosphoglycerate <=> 2-Phospho-D-glycerate in the cytosol. 2-Phospho-D-glycerate 2,3-phosphomutase (EC 5.4.2.1, 5.4.2.11, 5.4.2.12), encoded by mhey:H2LOC_003155 or msg:MSMEI_6172 or snn:EWH46_01610 or mph:MLP_17010 or rge:RGE_44310 or noz:DMB37_07705 or mkn:MKAN_18345.
- 2-Phospho-D-glycerate <=> H2O + Phosphoenolpyruvate in the cytosol. 14-3-2-protein (EC 4.2.1.11), encoded by mkn:MKAN_08465.
- ADP + Phosphoenolpyruvate + H+ <=> ATP + Pyruvate in the cytosol. ATP:pyruvate 2-O-phosphotransferase (EC 2.7.1.40), encoded by mkn:MKAN_27955 or mlp:MLM_2537.
- Oxaloacetate + GTP <=> CO2 + GDP + Phosphoenolpyruvate in the cytosol. Gtp:Oxaloacetate Carboxy-Lyase (Adding Gtp;Phosphoenolpyruvate-Forming) (EC 4.1.1.32), encoded by mkn:MKAN_16535.
- ATP + ALPHA-D-GLUCOSE <=> ADP + H+ + 6-O-phosphonato-alpha-D-glucopyranose in the cytosol. ATP:alpha-D-glucose 6-phosphotransferase (EC 2.7.1.1, 2.7.1.2), encoded by kal:KALB_1990 or mkn:MKAN_19435.
- 6-O-phosphonato-alpha-D-glucopyranose <=> 6-O-phosphonato-beta-D-fructofuranose in the cytosol. RXN-6182 (EC 5.3.1.9), encoded by mkn:MKAN_09025 or sniv:SFSGTM_15350 or phw:G7075_10375.
- ATP + 6-O-phosphonato-beta-D-fructofuranose <=> ADP + H+ + 1,6-di-O-phosphonato-beta-D-fructofuranose in the cytosol. 6-phosphofructokinase (EC 2.7.1.11), encoded by mkn:MKAN_03635 or mkn:MKAN_23490 or mkn:MKAN_04160.
- 1,6-di-O-phosphonato-beta-D-fructofuranose <=> Glycerone-phosphate + Glyceraldehyde3-phosphate in the cytosol. 1,6-Diphosphofructose aldolase (EC 4.1.2.13), encoded by mkn:MKAN_17620.
- Glyceraldehyde3-phosphate <=> Glycerone-phosphate in the cytosol. Triosephosphate Isomerase (EC 5.3.1.1), encoded by mkn:MKAN_26945.
- NAD + Phosphate + Glyceraldehyde3-phosphate <=> 1,3-Bisphospho-D-glycerate + NADH + H+ in the cytosol. 3-phosphoglyceraldehyde dehydrogenase (EC 1.2.1.12, 1.2.1.59), encoded by mkn:MKAN_26935.
- ATP + 3-Phosphoglycerate <=> ADP + 1,3-Bisphospho-D-glycerate in the cytosol. 3-PGK (EC 2.7.2.3), encoded by mkn:MKAN_26940.
- H2O + 1,6-di-O-phosphonato-beta-D-fructofuranose <=> Phosphate + 6-O-phosphonato-beta-D-fructofuranose in the cytosol. D-fructose 1,6-diphosphatase (EC 3.1.3.11), encoded by mkn:MKAN_08020.
- D-Glucose <=> beta-D-Glucose in the cytosol. Aldose 1-epimerase (EC 5.1.3.3), encoded by mkn:MKAN_17495.
- ATP + beta-D-Glucose <=> ADP + H+ + beta-D-Glucose 6-phosphate in the cytosol. Glucokinase (EC 2.7.1.1, 2.7.1.2), encoded by kal:KALB_1990 or mkn:MKAN_19435.
- D-glucose-6-phosphate <=> beta-D-Glucose 6-phosphate in the cytosol. Glucose-6-Phosphate Isomerase (EC 5.1.3.15, 5.3.1.9), encoded by mkn:MKAN_09025 or sniv:SFSGTM_15350 or phw:G7075_10375.
- beta-D-Glucose 6-phosphate <=> D-fructose-6-phosphate in the cytosol. Glucose-6-Phosphate Isomerase (EC 5.3.1.9), encoded by mkn:MKAN_09025 or sniv:SFSGTM_15350 or phw:G7075_10375.
- Glucose-1-phosphate <=> D-glucose-6-phosphate in the cytosol. Phosphoglucomutase (EC 5.4.2.2, 5.4.2.5), encoded by mkn:MKAN_22765 or salx:SALLE_v1c03860.
- Oxaloacetate + ITP => CO2 + Phosphoenolpyruvate + IDP in the cytosol. Itp:Oxaloacetate Carboxy-Lyase (Adding Itp; Phosphoenolpyruvate-Forming) (EC 4.1.1.32), encoded by mkn:MKAN_16535.

Subsystem: Glycolysis / Gluconeogenesis